FMN biosynthesis in Paramagnetospirillum marisnigri

Class: Cofactor biosynthesis. Proteins placed by automatic annotation (unreviewed entries).

Sub-pathway: FMN from riboflavin (ATP route)
Step 1 of 1: riboflavin kinase (EC 2.7.1.26); FAD synthase (EC 2.7.7.2). Genes: A6A04_01400 (A0A178MUQ5)
  riboflavin + ATP = FMN + ADP + H(+) [RHEA:14357]
  FMN + ATP + H(+) = FAD + diphosphate [RHEA:17237]
